Organism: Catenovulum agarivorans DS-2. Proteins placed by automatic annotation (unreviewed entries).

Member: thymidylate synthase (EC 2.1.1.45). Genes: thyA (DS2_17337, W7QK01)
  dUMP + (6R)-5,10-methylene-5,6,7,8-tetrahydrofolate = 7,8-dihydrofolate + dTMP [RHEA:12104]

Pathway: dTTP biosynthesis (pyrimidine metabolism) in Catenovulum agarivorans DS-2.
